Organism: Aerophototrophica crusticola. Proteins placed by automatic annotation (unreviewed entries).

Sub-pathway: biotin from 7,8-diaminononanoate
Step 2 of 2: biotin synthase (EC 2.8.1.6). Genes: bioB (HHL28_03510, A0A858R524)
  (4R,5S)-dethiobiotin + (sulfur carrier)-SH + 2 reduced [2Fe-2S]-[ferredoxin] + 2 S-adenosyl-L-methionine = (sulfur carrier)-H + biotin + 2 5'-deoxyadenosine + 2 L-methionine + 2 oxidized [2Fe-2S]-[ferredoxin] [RHEA:22060]

Pathway: biotin biosynthesis (cofactor biosynthesis) in Aerophototrophica crusticola.
